# Chromatin organisation > nucleosome remodeling > SWR1 chromatin remodeling complex

Organism: Spirodela polyrhiza
Source: MapMan bin assignment (MapMan store resource 545)

Chromatin organisation > nucleosome remodeling > SWR1 chromatin remodeling complex > ATPase component PIE1 (1):
spipo15g0005500

Chromatin organisation > nucleosome remodeling > SWR1 chromatin remodeling complex > component SWC2 (1):
- spipo13g0004300

Chromatin organisation > nucleosome remodeling > SWR1 chromatin remodeling complex > component SWC6 (1):
- spipo0g0090400

Chromatin organisation > nucleosome remodeling > SWR1 chromatin remodeling complex > helicase component RVB (2):
spipo0g0127400, spipo5g0033400

Chromatin organisation > nucleosome remodeling > SWR1 chromatin remodeling complex > methylation reader component MBD9 (1):
spipo12g0011800

Chromatin organisation > nucleosome remodeling > SWR1 chromatin remodeling complex > SWR1/NuA4-complexes shared module (3):
- spipo0g0111700
- spipo2g0040800
- spipo11g0050200

Identifier: 12.4.4
Parent bin: Chromatin organisation > nucleosome remodeling
Child terms with annotated genes: Chromatin organisation > nucleosome remodeling > SWR1 chromatin remodeling complex > ATPase component PIE1 (1); Chromatin organisation > nucleosome remodeling > SWR1 chromatin remodeling complex > component SWC2 (1); Chromatin organisation > nucleosome remodeling > SWR1 chromatin remodeling complex > component SWC6 (1); Chromatin organisation > nucleosome remodeling > SWR1 chromatin remodeling complex > helicase component RVB (2); Chromatin organisation > nucleosome remodeling > SWR1 chromatin remodeling complex > methylation reader component MBD9 (1); Chromatin organisation > nucleosome remodeling > SWR1 chromatin remodeling complex > SWR1/NuA4-complexes shared module (3)
